Pathway: Lysine degradation - Tomitella fengzijianii
KEGG pathway toy00310
Organism: Tomitella fengzijianii (Prokaryotes > Bacteria > Actinomycetota > Tomitella)
Genes are placed on KEGG's reference pathway by orthology. The organism may not use every step.
Class: Metabolism > Amino acid metabolism

Lysine degradation, bacteria, L-lysine => glutarate => succinate/acetyl-CoA (module M00957, partly present):
1. L-Lysine => 5-Aminopentanamide. L-Lysine + Oxygen <=> 5-Aminopentanamide + CO2 + H2O (R00449, EC 1.13.12.2). Catalysed by lysine 2-monooxygenase: FO059_17000.
2. 5-Aminopentanamide => 5-Aminopentanoate. Reaction R02273. No gene is listed for this step.
3. 5-Aminopentanoate <=> 5-Oxopentanoate. 5-Aminopentanoate + 2-Oxoglutarate <=> 5-Oxopentanoate + L-Glutamate (R02274, EC 2.6.1.48). Catalysed by 4-aminobutyrate aminotransferase / (S)-3-amino-2-methylpropionate transaminase / 5-aminovalerate transaminase: gabT (FO059_01005).
4. 5-Oxopentanoate <=> Glutarate. 5-Oxopentanoate + NAD+ + H2O <=> Glutarate + NADH + H+ (R02401, EC 1.2.1.20). Catalysed by succinate-semialdehyde dehydrogenase / glutarate-semialdehyde dehydrogenase: FO059_01820, FO059_05370, FO059_08455.
5. Glutarate + 2-Oxoglutarate => (S)-2-Hydroxyglutarate + Succinate. Reaction R12216. No gene is listed for this step.
6. (S)-2-Hydroxyglutarate => 2-Oxoglutarate. Reaction R12217. No gene is listed for this step.
7. From the product of step 4: Glutarate => Glutaryl-CoA. Reaction R13035. No gene is listed for this step.
8. Glutaryl-CoA => Crotonoyl-CoA. Glutaryl-CoA + Electron-transferring flavoprotein <=> Crotonoyl-CoA + Reduced electron-transferring flavoprotein + CO2 (R02488, EC 1.3.8.6). Catalysed by glutaryl-CoA dehydrogenase: FO059_01160.
9. Crotonoyl-CoA => (S)-3-Hydroxybutanoyl-CoA. (S)-3-Hydroxybutanoyl-CoA <=> Crotonoyl-CoA + H2O (R03026, EC 4.2.1.17). Catalysed by enoyl-CoA hydratase: FO059_05635, FO059_10155, FO059_11090; 3-hydroxyacyl-CoA dehydrogenase / enoyl-CoA hydratase / 3-hydroxybutyryl-CoA epimerase: FO059_05905.
10. (S)-3-Hydroxybutanoyl-CoA <=> Acetoacetyl-CoA. (S)-3-Hydroxybutanoyl-CoA + NAD+ <=> Acetoacetyl-CoA + NADH + H+ (R01975, EC 1.1.1.35). Catalysed by 3-hydroxyacyl-CoA dehydrogenase / enoyl-CoA hydratase / 3-hydroxybutyryl-CoA epimerase: FO059_05905.
11. Acetoacetyl-CoA => Acetyl-CoA. 2 Acetyl-CoA <=> CoA + Acetoacetyl-CoA (R00238, EC 2.3.1.9). Catalysed by acetyl-CoA C-acetyltransferase: FO059_00675, FO059_04955, FO059_05900, FO059_06835, FO059_09515, FO059_11125, FO059_15645.

Further reactions:
  Enzyme N6-(dihydrolipoyl)lysine => Enzyme N6-(lipoyl)lysine. Enzyme N6-(dihydrolipoyl)lysine + NAD+ <=> Enzyme N6-(lipoyl)lysine + NADH + H+ (R07618, EC 1.8.1.4). Catalysed by dihydrolipoyl dehydrogenase: lpdA (FO059_14475).
  4-Trimethylammoniobutanal => 4-Trimethylammoniobutanoate. 4-Trimethylammoniobutanal + NAD+ + H2O <=> 4-Trimethylammoniobutanoate + NADH + H+ (R03283, EC 1.2.1.3). Catalysed by aldehyde dehydrogenase (NAD+): FO059_07870, FO059_15730, FO059_16575.
